A KEGG organism pathway
Organism: Aquirufa nivalisilvae (Prokaryotes > Bacteria > Bacteroidota > Aquirufa)
Genes are placed on KEGG's reference pathway by orthology. The organism may not use every step.

## Genes
  trpE (HME7025_00359): Anthranilate synthase [K01657; EC 4.1.3.27]
  pabA (HME7025_00360): Aminodeoxychorismate synthase [K01658; EC 4.1.3.27]
  acsL (HME7025_00030): Long-chain-fatty-acid--CoA ligase [K01897; EC 6.2.1.3]
  HME7025_00990: Fatty acyl-CoA synthetase [K01897; EC 6.2.1.3]
  ribD (HME7025_02391): Diaminohydroxyphosphoribosylaminopyrimidine deaminase [K11752; EC 3.5.4.26, 1.1.1.193]
  HME7025_00460: putative efflux pump outer membrane protein SepC [K18139]
  HME7025_01585: Cation efflux system protein CusC [K18139]
  HME7025_01351: Membrane protein insertase YidC [K03217]
  HME7025_00700: Protein translocase subunit SecD [K12257]
  HME7025_00321: hypothetical protein [K03073]
  HME7025_01382: hypothetical protein [K03075]
  HME7025_02417: Protein translocase subunit SecY [K03076]
  HME7025_01920: UPF0092 membrane protein [K03210]
  HME7025_00844: Protein translocase subunit SecA [K03070; EC 7.4.2.8]
  HME7025_02307: Signal recognition particle receptor FtsY [K03110]
  HME7025_00500: Signal recognition particle protein [K03106; EC 3.6.5.4]

The pathway described above: Quorum sensing - Aquirufa nivalisilvae
KEGG pathway psez02024
Class: Cellular Processes > Cellular community - prokaryotes
